Nitrate reduction (denitrification) in Tranquillimonas alkanivorans

Class: Nitrogen metabolism. Proteins placed by automatic annotation (unreviewed entries).

Sub-pathway: dinitrogen from nitrate
Step 4 of 4: nitrous-oxide reductase (EC 1.7.2.4). Genes: nosZ (SAMN04488047_14022, A0A1I5W5E1)
  N2 + 2 Fe(III)-[cytochrome c] + H2O = nitrous oxide + 2 Fe(II)-[cytochrome c] + 2 H(+) [RHEA:43108]
